UMP biosynthesis via de novo pathway in Desulfallas thermosapovorans DSM 6562

Class: Pyrimidine metabolism. Proteins placed by automatic annotation (unreviewed entries).

Sub-pathway: (S)-dihydroorotate from bicarbonate
Step 1 of 3: carbamoyl-phosphate synthase (glutamine-hydrolyzing) (EC 6.3.5.5); glutaminase (EC 3.5.1.2). Genes: carA (LX24_00247, A0A5S4ZY26)
  hydrogencarbonate + L-glutamine + 2 ATP + H2O = carbamoyl phosphate + L-glutamate + 2 ADP + phosphate + 2 H(+) [RHEA:18633]
  L-glutamine + H2O = L-glutamate + NH4(+) [RHEA:15889]
Step 1 of 3: carbamoyl-phosphate synthase (glutamine-hydrolyzing) (EC 6.3.5.5); carbamoyl-phosphate synthase (ammonia) (EC 6.3.4.16). Genes: carB (LX24_02492, A0A5S4ZNR0), carB (LX24_00246, A0A5S4ZY67)
  hydrogencarbonate + L-glutamine + 2 ATP + H2O = carbamoyl phosphate + L-glutamate + 2 ADP + phosphate + 2 H(+) [RHEA:18633]
  hydrogencarbonate + NH4(+) + 2 ATP = carbamoyl phosphate + 2 ADP + phosphate + 2 H(+) [RHEA:18029]
Step 2 of 3: aspartate carbamoyltransferase (EC 2.1.3.2). Genes: pyrB (LX24_00249, A0A5S4ZYN0)
  carbamoyl phosphate + L-aspartate = N-carbamoyl-L-aspartate + phosphate + H(+) [RHEA:20013]
Step 3 of 3: dihydroorotase (EC 3.5.2.3). Genes: pyrC (LX24_00248, A0A5S4ZXZ5)
  (S)-dihydroorotate + H2O = N-carbamoyl-L-aspartate + H(+) [RHEA:24296]

Sub-pathway: orotate from (S)-dihydroorotate (NAD(+) route)
Step 1 of 1: dihydroorotate dehydrogenase (NAD(+)) (EC 1.3.1.14). Genes: pyrD (LX24_00244, A0A5S5A0E3)
  (S)-dihydroorotate + NAD(+) = orotate + NADH + H(+) [RHEA:13513]
  (S)-dihydroorotate + A = orotate + AH2 [RHEA:18073]

Sub-pathway: UMP from orotate
Step 1 of 2: orotate phosphoribosyltransferase (EC 2.4.2.10). Genes: pyrE (LX24_02683, A0A5S4ZNY6)
  orotidine 5'-phosphate + diphosphate = orotate + 5-phospho-alpha-D-ribose 1-diphosphate [RHEA:10380]
Step 2 of 2: orotidine-5'-phosphate decarboxylase (EC 4.1.1.23). Genes: pyrF (LX24_00243, A0A5S4ZYZ8)
  orotidine 5'-phosphate + H(+) = UMP + CO2 [RHEA:11596]

Not placed at a step:
Other members. Genes: pyrK (LX24_00245, A0A5S4ZY00)
